# Valine, leucine and isoleucine degradation - Shewanella oncorhynchi
KEGG pathway sog00280
Organism: Shewanella oncorhynchi (Prokaryotes > Bacteria > other Gammaproteobacteria > Shewanella)
Genes are placed on KEGG's reference pathway by orthology. The organism may not use every step.
Class: Metabolism > Amino acid metabolism

Leucine degradation, leucine => acetoacetate + acetyl-CoA (module M00036, complete in this genome):
Step 1: L-Leucine <=> 4-Methyl-2-oxopentanoate. L-Leucine + 2-Oxoglutarate <=> 4-Methyl-2-oxopentanoate + L-Glutamate (R01090, EC 2.6.1.42). Catalysed by branched-chain amino acid aminotransferase: RA178_01615.
Step 2: 4-Methyl-2-oxopentanoate + Enzyme N6-(lipoyl)lysine => [Dihydrolipoyllysine-residue (2-methylpropanoyl)transferase] S-(3-methylbutanoyl)dihydrolipoyllysine. 4-Methyl-2-oxopentanoate + Thiamin diphosphate <=> 3-Methyl-1-hydroxybutyl-ThPP + CO2 (R07601, EC 1.2.4.4). Catalysed by 2-oxoisovalerate dehydrogenase E1 component subunit alpha: RA178_11755; 2-oxoisovalerate dehydrogenase E1 component subunit beta: RA178_11750. Then: 3-Methyl-1-hydroxybutyl-ThPP + Enzyme N6-(lipoyl)lysine <=> [Dihydrolipoyllysine-residue (2-methylpropanoyl)transferase] S-(3-methylbutanoyl)dihydrolipoyllysine + Thiamin diphosphate (R07602, EC 1.2.4.4). Catalysed by 2-oxoisovalerate dehydrogenase E1 component subunit alpha: RA178_11755; 2-oxoisovalerate dehydrogenase E1 component subunit beta: RA178_11750.
Step 3: [Dihydrolipoyllysine-residue (2-methylpropanoyl)transferase] S-(3-methylbutanoyl)dihydrolipoyllysine => 3-Methylbutanoyl-CoA + Enzyme N6-(dihydrolipoyl)lysine. 3-Methylbutanoyl-CoA + Enzyme N6-(dihydrolipoyl)lysine <=> CoA + [Dihydrolipoyllysine-residue (2-methylpropanoyl)transferase] S-(3-methylbutanoyl)dihydrolipoyllysine (R04097, EC 2.3.1.168). Catalysed by 2-oxoisovalerate dehydrogenase E2 component (dihydrolipoyl transacylase): RA178_11745.
Step 4: Enzyme N6-(dihydrolipoyl)lysine => Enzyme N6-(lipoyl)lysine. Enzyme N6-(dihydrolipoyl)lysine + NAD+ <=> Enzyme N6-(lipoyl)lysine + NADH + H+ (R07618, EC 1.8.1.4). Catalysed by dihydrolipoyl dehydrogenase: lpdA (RA178_19800).
Step 5: From the product of step 3: 3-Methylbutanoyl-CoA => 3-Methylcrotonyl-CoA. 3-Methylbutanoyl-CoA + FAD <=> 3-Methylcrotonyl-CoA + FADH2 (R04095, EC 1.3.8.4). Catalysed by isovaleryl-CoA dehydrogenase: RA178_07785.
Step 6: 3-Methylcrotonyl-CoA => 3-Methylglutaconyl-CoA. ATP + 3-Methylcrotonyl-CoA + HCO3- <=> ADP + Orthophosphate + 3-Methylglutaconyl-CoA (R04138, EC 6.4.1.4). Catalysed by 3-methylcrotonyl-CoA carboxylase alpha subunit: RA178_07770; 3-methylcrotonyl-CoA carboxylase beta subunit: RA178_07780.
Step 7: 3-Methylglutaconyl-CoA <=> (S)-3-Hydroxy-3-methylglutaryl-CoA. (S)-3-Hydroxy-3-methylglutaryl-CoA <=> 3-Methylglutaconyl-CoA + H2O (R02085, EC 4.2.1.18). Catalysed by methylglutaconyl-CoA hydratase: RA178_07775.
Step 8: (S)-3-Hydroxy-3-methylglutaryl-CoA => Acetoacetate. (S)-3-Hydroxy-3-methylglutaryl-CoA <=> Acetyl-CoA + Acetoacetate (R01360, EC 4.1.3.4). Catalysed by hydroxymethylglutaryl-CoA lyase: RA178_07765.

Further reactions:
- L-Leucine <=> 4-Methyl-2-oxopentanoate. L-Leucine + H2O + NAD+ <=> 4-Methyl-2-oxopentanoate + Ammonia + NADH + H+ (R01088, EC 1.4.1.9). Catalysed by leucine dehydrogenase: RA178_10110.
- 3-Methyl-2-oxobutanoic acid + Thiamin diphosphate => 2-Methyl-1-hydroxypropyl-ThPP. 3-Methyl-2-oxobutanoic acid + Thiamin diphosphate <=> 2-Methyl-1-hydroxypropyl-ThPP + CO2 (R07599, EC 1.2.4.4). Catalysed by 2-oxoisovalerate dehydrogenase E1 component subunit alpha: RA178_11755; 2-oxoisovalerate dehydrogenase E1 component subunit beta: RA178_11750.
- 2-Methyl-1-hydroxypropyl-ThPP + Enzyme N6-(lipoyl)lysine <=> [Dihydrolipoyllysine-residue (2-methylpropanoyl)transferase] S-(2-methylpropanoyl)dihydrolipoyllysine + Thiamin diphosphate (R07600, EC 1.2.4.4). Catalysed by 2-oxoisovalerate dehydrogenase E1 component subunit alpha: RA178_11755; 2-oxoisovalerate dehydrogenase E1 component subunit beta: RA178_11750.
- (S)-3-Methyl-2-oxopentanoic acid + Thiamin diphosphate => 2-Methyl-1-hydroxybutyl-ThPP. (S)-3-Methyl-2-oxopentanoic acid + Thiamin diphosphate <=> 2-Methyl-1-hydroxybutyl-ThPP + CO2 (R07603, EC 1.2.4.4). Catalysed by 2-oxoisovalerate dehydrogenase E1 component subunit alpha: RA178_11755; 2-oxoisovalerate dehydrogenase E1 component subunit beta: RA178_11750.
- Enzyme N6-(lipoyl)lysine + 2-Methyl-1-hydroxybutyl-ThPP => [Dihydrolipoyllysine-residue (2-methylpropanoyl)transferase] S-(2-methylbutanoyl)dihydrolipoyllysine + Thiamin diphosphate. 2-Methyl-1-hydroxybutyl-ThPP + Enzyme N6-(lipoyl)lysine <=> [Dihydrolipoyllysine-residue (2-methylpropanoyl)transferase] S-(2-methylbutanoyl)dihydrolipoyllysine + Thiamin diphosphate (R07604, EC 1.2.4.4). Catalysed by 2-oxoisovalerate dehydrogenase E1 component subunit alpha: RA178_11755; 2-oxoisovalerate dehydrogenase E1 component subunit beta: RA178_11750.
- [Dihydrolipoyllysine-residue (2-methylpropanoyl)transferase] S-(2-methylbutanoyl)dihydrolipoyllysine => (S)-2-Methylbutanoyl-CoA + Enzyme N6-(dihydrolipoyl)lysine. (S)-2-Methylbutanoyl-CoA + Enzyme N6-(dihydrolipoyl)lysine <=> CoA + [Dihydrolipoyllysine-residue (2-methylpropanoyl)transferase] S-(2-methylbutanoyl)dihydrolipoyllysine (R03174, EC 2.3.1.168). Catalysed by 2-oxoisovalerate dehydrogenase E2 component (dihydrolipoyl transacylase): RA178_11745.
- 2-Methylbut-2-enoyl-CoA => (2S,3S)-3-Hydroxy-2-methylbutanoyl-CoA. (2S,3S)-3-Hydroxy-2-methylbutanoyl-CoA <=> 2-Methylbut-2-enoyl-CoA + H2O (R04204, EC 4.2.1.17). Catalysed by 3-hydroxyacyl-CoA dehydrogenase / enoyl-CoA hydratase / 3-hydroxybutyryl-CoA epimerase: fadJ (RA178_08195); 3-hydroxyacyl-CoA dehydrogenase / enoyl-CoA hydratase / 3-hydroxybutyryl-CoA epimerase / enoyl-CoA isomerase: fadB (RA178_00105).
- (2S,3S)-3-Hydroxy-2-methylbutanoyl-CoA <=> 2-Methylacetoacetyl-CoA. (2S,3S)-3-Hydroxy-2-methylbutanoyl-CoA + NAD+ <=> 2-Methylacetoacetyl-CoA + NADH + H+ (R04203, EC 1.1.1.35). Catalysed by 3-hydroxyacyl-CoA dehydrogenase / enoyl-CoA hydratase / 3-hydroxybutyryl-CoA epimerase: fadJ; 3-hydroxyacyl-CoA dehydrogenase / enoyl-CoA hydratase / 3-hydroxybutyryl-CoA epimerase / enoyl-CoA isomerase: fadB.
- 2-Methylacetoacetyl-CoA => Propanoyl-CoA + Acetyl-CoA. Propanoyl-CoA + Acetyl-CoA <=> CoA + 2-Methylacetoacetyl-CoA (R00927, EC 2.3.1.16). Catalysed by acetyl-CoA acyltransferase: fadA (RA178_00100), fadI (RA178_08190).
- Acetyl-CoA <=> Acetoacetyl-CoA. 2 Acetyl-CoA <=> CoA + Acetoacetyl-CoA (R00238, EC 2.3.1.16, 2.3.1.9). Catalysed by acetyl-CoA C-acetyltransferase: RA178_14920; acetyl-CoA acyltransferase: fadA, fadI.
- [Dihydrolipoyllysine-residue (2-methylpropanoyl)transferase] S-(2-methylpropanoyl)dihydrolipoyllysine => 2-Methylpropanoyl-CoA + Enzyme N6-(dihydrolipoyl)lysine. 2-Methylpropanoyl-CoA + Enzyme N6-(dihydrolipoyl)lysine <=> CoA + [Dihydrolipoyllysine-residue (2-methylpropanoyl)transferase] S-(2-methylpropanoyl)dihydrolipoyllysine (R02662, EC 2.3.1.168). Catalysed by 2-oxoisovalerate dehydrogenase E2 component (dihydrolipoyl transacylase): RA178_11745.
- 2-Methylprop-2-enoyl-CoA => (S)-3-Hydroxyisobutyryl-CoA. 2-Methylprop-2-enoyl-CoA + H2O <=> (S)-3-Hydroxyisobutyryl-CoA (R04224, EC 4.2.1.17). Catalysed by 3-hydroxyacyl-CoA dehydrogenase / enoyl-CoA hydratase / 3-hydroxybutyryl-CoA epimerase: fadJ; 3-hydroxyacyl-CoA dehydrogenase / enoyl-CoA hydratase / 3-hydroxybutyryl-CoA epimerase / enoyl-CoA isomerase: fadB.
- (S)-3-Hydroxyisobutyrate <=> (S)-Methylmalonate semialdehyde. (S)-3-Hydroxyisobutyrate + NAD+ <=> (S)-Methylmalonate semialdehyde + NADH + H+ (R05066, EC 1.1.1.31). Catalysed by 3-hydroxyisobutyrate dehydrogenase: mmsB (RA178_14895).
- 3-Methylcrotonyl-CoA <=> 3-Hydroxyisovaleryl-CoA. 3-Hydroxyisovaleryl-CoA <=> 3-Methylcrotonyl-CoA + H2O (R04137, EC 4.2.1.17). Catalysed by 3-hydroxyacyl-CoA dehydrogenase / enoyl-CoA hydratase / 3-hydroxybutyryl-CoA epimerase: fadJ; 3-hydroxyacyl-CoA dehydrogenase / enoyl-CoA hydratase / 3-hydroxybutyryl-CoA epimerase / enoyl-CoA isomerase: fadB.
- Acetoacetate <=> Acetoacetyl-CoA. Succinyl-CoA + Acetoacetate <=> Succinate + Acetoacetyl-CoA (R00410, EC 2.8.3.5). Catalysed by 3-oxoacid CoA-transferase subunit A: RA178_07760; 3-oxoacid CoA-transferase subunit B: RA178_07755.
- L-Valine <=> 3-Methyl-2-oxobutanoic acid. L-Valine + 2-Oxoglutarate <=> 3-Methyl-2-oxobutanoic acid + L-Glutamate (R01214, EC 2.6.1.42). Catalysed by branched-chain amino acid aminotransferase: RA178_01615.
- L-Valine <=> 3-Methyl-2-oxobutanoic acid. L-Valine + H2O + NAD+ <=> 3-Methyl-2-oxobutanoic acid + Ammonia + NADH + H+ (R01434, EC 1.4.1.9). Catalysed by leucine dehydrogenase: RA178_10110.
- 2-Methyl-3-oxopropanoate => Propanoyl-CoA. 2-Methyl-3-oxopropanoate + CoA + NAD+ <=> Propanoyl-CoA + CO2 + NADH + H+ (R00922, EC 1.2.1.27). Catalysed by malonate-semialdehyde dehydrogenase (acetylating) / methylmalonate-semialdehyde dehydrogenase: RA178_14915, RA178_16540.
- L-Isoleucine <=> (S)-3-Methyl-2-oxopentanoic acid. L-Isoleucine + 2-Oxoglutarate <=> (S)-3-Methyl-2-oxopentanoic acid + L-Glutamate (R02199, EC 2.6.1.42). Catalysed by branched-chain amino acid aminotransferase: RA178_01615.
- L-3-Aminoisobutanoate <=> (S)-Methylmalonate semialdehyde. L-Alanine + (S)-Methylmalonate semialdehyde <=> Pyruvate + L-3-Aminoisobutanoate (R04187, EC 2.6.1.18). Catalysed by beta-alanine--pyruvate transaminase: RA178_16535.
- L-3-Aminoisobutanoate <=> (S)-Methylmalonate semialdehyde. L-3-Aminoisobutanoate + 2-Oxoglutarate <=> (S)-Methylmalonate semialdehyde + L-Glutamate (R04188, EC 2.6.1.22). Catalysed by 4-aminobutyrate aminotransferase / (S)-3-amino-2-methylpropionate transaminase / 5-aminovalerate transaminase: gabT (RA178_16455).

Modules complete in this genome:
- Leucine degradation, leucine => acetoacetate + acetyl-CoA (M00036)
